A KEGG organism pathway
Organism: Comamonas sediminis (Prokaryotes > Bacteria > Betaproteobacteria > Comamonas)
Genes are placed on KEGG's reference pathway by orthology. The organism may not use every step.

[Reactions]
* L-Tryptophan => L-Formylkynurenine. L-Tryptophan + Oxygen <=> L-Formylkynurenine (R00678, EC 1.13.11.11). Catalysed by tryptophan 2,3-dioxygenase: kynA (ACQYWY_22250).
* L-Formylkynurenine => L-Kynurenine. L-Formylkynurenine + H2O <=> Formate + L-Kynurenine (R01959, EC 3.5.1.9). Catalysed by arylformamidase: kynB (ACQYWY_22300).
* 3-Hydroxy-L-kynurenine => 3-Hydroxyanthranilate. 3-Hydroxy-L-kynurenine + H2O <=> 3-Hydroxyanthranilate + L-Alanine (R02668, EC 3.7.1.3). Catalysed by kynureninase: kynU (ACQYWY_22295).
* 3-Hydroxyanthranilate => Cinnavalininate. 2 3-Hydroxyanthranilate + 4 Oxygen <=> Cinnavalininate + 2 Superoxide + 2 Hydrogen peroxide + 2 H+ (R02670, EC 1.11.1.21, 1.11.1.6). Catalysed by catalase: ACQYWY_01130, ACQYWY_09180; catalase-peroxidase: katG (ACQYWY_04525).
* Indole-3-acetaldehyde => Indole-3-acetate. Indole-3-acetaldehyde + NAD+ + H2O <=> Indole-3-acetate + NADH + H+ (R02678, EC 1.2.1.3). Catalysed by aldehyde dehydrogenase (NAD+): ACQYWY_04070.
* (Indol-3-yl)acetamide => Indole-3-acetate. (Indol-3-yl)acetamide + H2O <=> Indole-3-acetate + Ammonia (R03096, EC 3.5.1.4). Catalysed by amidase: ACQYWY_00580, ACQYWY_09470, ACQYWY_15990, ACQYWY_16170, ACQYWY_19395, ACQYWY_22455.
* L-Formylkynurenine => Formylanthranilate. L-Formylkynurenine + H2O <=> Formylanthranilate + L-Alanine (R03936, EC 3.7.1.3). Catalysed by kynureninase: kynU.
* Formylanthranilate => Anthranilate. Formylanthranilate + H2O <=> Formate + Anthranilate (R00988, EC 3.5.1.9). Catalysed by arylformamidase: kynB.
* L-Kynurenine => Anthranilate. L-Kynurenine + H2O <=> Anthranilate + L-Alanine (R00987, EC 3.7.1.3). Catalysed by kynureninase: kynU.
* 2-Oxoadipate => Glutaryl-CoA. 2-Oxoadipate + CoA + NAD+ <=> Glutaryl-CoA + CO2 + NADH + H+ (R01933, EC 1.2.1.-). Catalysed by dihydrolipoyl dehydrogenase: lpdA (ACQYWY_02975), lpdA (ACQYWY_03530); 2-oxoglutarate dehydrogenase E2 component (dihydrolipoamide succinyltransferase): odhB (ACQYWY_02965).
* Glutaryl-CoA => Crotonoyl-CoA. Glutaryl-CoA + Electron-transferring flavoprotein <=> Crotonoyl-CoA + Reduced electron-transferring flavoprotein + CO2 (R02488, EC 1.3.8.6). Catalysed by glutaryl-CoA dehydrogenase: ACQYWY_22685.
* Crotonoyl-CoA => (S)-3-Hydroxybutanoyl-CoA. (S)-3-Hydroxybutanoyl-CoA <=> Crotonoyl-CoA + H2O (R03026, EC 4.2.1.17). Catalysed by enoyl-CoA hydratase: ACQYWY_20000.
* Acetoacetyl-CoA => Acetyl-CoA. 2 Acetyl-CoA <=> CoA + Acetoacetyl-CoA (R00238, EC 2.3.1.9). Catalysed by acetyl-CoA C-acetyltransferase: ACQYWY_01695, ACQYWY_03635, bktB (ACQYWY_03945), ACQYWY_13550, ACQYWY_15535.
* 5-Hydroxy-N-formylkynurenine => 5-Hydroxykynurenine. 5-Hydroxy-N-formylkynurenine + H2O <=> 5-Hydroxykynurenine + Formate (R04911, EC 3.5.1.9). Catalysed by arylformamidase: kynB.
* 5-Hydroxyindoleacetaldehyde => 5-Hydroxyindoleacetate. 5-Hydroxyindoleacetaldehyde + NAD+ + H2O <=> 5-Hydroxyindoleacetate + H+ + NADH (R04903, EC 1.2.1.3). Catalysed by aldehyde dehydrogenase (NAD+): ACQYWY_04070.

The pathway described above: Tryptophan metabolism - Comamonas sediminis
KEGG pathway csen00380
Class: Metabolism > Amino acid metabolism
